Organism: Petunia axillaris
Source: PlantRegMap (part 1 of 8)
Method: promoter scan with the factor's binding motif, no further support

Genes with the motif in their promoter (9744):
Peaxi162Scf00205g01133, Peaxi162Scf00187g01311, Peaxi162Scf00237g00125, Peaxi162Scf00449g00212, Peaxi162Scf00365t00061, Peaxi162Scf00003g03824, Peaxi162Scf00983g00026, Peaxi162Scf00122g01719, Peaxi162Scf00450g10025, Peaxi162Scf00103g00113, Peaxi162Scf00535g00419, Peaxi162Scf00264g00088, Peaxi162Scf00013g00734, Peaxi162Scf00122g02520, Peaxi162Scf00406g00137, Peaxi162Scf00096g01841, Peaxi162Scf01142g00001, Peaxi162Scf00032g00026, Peaxi162Scf00057g00428, Peaxi162Scf00723g00026, Peaxi162Scf00181t00061, Peaxi162Scf00816g00023, Peaxi162Scf00517g00426, Peaxi162Scf00047g01029, Peaxi162Scf00245g00009,
Peaxi162Scf00135g01431, Peaxi162Scf01056g00019, Peaxi162Scf00498g00025, Peaxi162Scf00076g00024, Peaxi162Scf01571g00012, Peaxi162Scf00074g00629, Peaxi162Scf02014g00001, Peaxi162Scf00694g00116, Peaxi162Scf00207g01425, Peaxi162Scf00102g01238, Peaxi162Scf00047g00925, Peaxi162Scf00816g00014, Peaxi162Scf00066g01516, Peaxi162Scf00178g00711, Peaxi162Scf00263g00122, Peaxi162Scf00032g00125, Peaxi162Scf00267g01221, Peaxi162Scf01366g00023, Peaxi162Scf00349g00038, Peaxi162Scf00544g00918, Peaxi162Scf00013g00288, Peaxi162Scf00205g00032, Peaxi162Scf00082g00217, Peaxi162Scf00668g00317, Peaxi162Scf00714g00213,
Peaxi162Scf00983g00012, Peaxi162Scf00097g00118, Peaxi162Scf00045g02028, Peaxi162Scf00263g00522, Peaxi162Scf00069g01428, Peaxi162Scf00753g00336, Peaxi162Scf00299g00004, Peaxi162Scf00016g00932, Peaxi162Scf00719g00049, Peaxi162Scf00048g00049, Peaxi162Scf00555g00028, Peaxi162Scf00002g00815, Peaxi162Scf00089g01519, Peaxi162Scf01302g00029, Peaxi162Scf00602g00611, Peaxi162Scf00228g00726, Peaxi162Scf00207g00033, Peaxi162Scf00696g00013, Peaxi162Scf00891g00120, Peaxi162Scf01101g00026, Peaxi162Scf01026g00267, Peaxi162Scf00391g00002, Peaxi162Scf00080t00052, Peaxi162Scf00098g01531, Peaxi162Scf00535g00620,
Peaxi162Scf00109g00116, Peaxi162Scf00330t00122, Peaxi162Scf00011g00413, Peaxi162Scf00591g00412, Peaxi162Scf00156g00916, Peaxi162Scf00656g00007, Peaxi162Scf00156g00119, Peaxi162Scf01133g00002, Peaxi162Scf00780g00021, Peaxi162Scf00393g00027, Peaxi162Scf00138g00041, Peaxi162Scf00128g01627, Peaxi162Scf00984g00116, Peaxi162Scf00487g00312, Peaxi162Scf01211g00132, Peaxi162Scf01475g00018, Peaxi162Scf00152g00730, Peaxi162Scf00852g00012, Peaxi162Scf00420g00341, Peaxi162Scf00859g00010, Peaxi162Scf00401g00622, Peaxi162Scf00330g00063, Peaxi162Scf00284g00077, Peaxi162Scf00207g01049, Peaxi162Scf00284g00133,
Peaxi162Scf00717g00016, Peaxi162Scf01022g00326, Peaxi162Scf00673g00034, Peaxi162Scf00031g01524, Peaxi162Scf00179g00221, Peaxi162Scf00004g00119, Peaxi162Scf00677g00332, Peaxi162Scf00164g00126, Peaxi162Scf00066g01124, Peaxi162Scf00105g01113, Peaxi162Scf00007g02414, Peaxi162Scf00540g10015, Peaxi162Scf00376g00120, Peaxi162Scf00560g00212, Peaxi162Scf00299g00118, Peaxi162Scf03375g00003, Peaxi162Scf00015g00634, Peaxi162Scf00042g00059, Peaxi162Scf00741g00031, Peaxi162Scf00010g00147, Peaxi162Scf00684g00047, Peaxi162Scf00063g00115, Peaxi162Scf00006g02914, Peaxi162Scf00141g00081, Peaxi162Scf00287g00127,
Peaxi162Scf00282g00015, Peaxi162Scf00190g00611, Peaxi162Scf00014g01420, Peaxi162Scf00047g01235, Peaxi162Scf00109g00515, Peaxi162Scf00252g00081, Peaxi162Scf00110g00123, Peaxi162Scf00332g00337, Peaxi162Scf00525g00021, Peaxi162Scf00921g00131, Peaxi162Scf01242g00009, Peaxi162Scf00253g00512, Peaxi162Scf00033g00202, Peaxi162Scf00275g00064, Peaxi162Scf00620g00218, Peaxi162Scf00024g00251, Peaxi162Scf00013g00075, Peaxi162Scf00134g01911, Peaxi162Scf00327g00008, Peaxi162Scf01132g00138, Peaxi162Scf00517g00032, Peaxi162Scf00147g00137, Peaxi162Scf00045g00542, Peaxi162Scf00164g00091, Peaxi162Scf00189g00019,
Peaxi162Scf00081g02220, Peaxi162Scf00007g01628, Peaxi162Scf00332g00433, Peaxi162Scf00465g00066, Peaxi162Scf00333g00017, Peaxi162Scf00700g00626, Peaxi162Scf00535g00037, Peaxi162Scf00516g00221, Peaxi162Scf00380g00619, Peaxi162Scf00970g00006, Peaxi162Scf00004g03312, Peaxi162Scf01174g00016, Peaxi162Scf00560g00736, Peaxi162Scf00076g00918, Peaxi162Scf00116g00003, Peaxi162Scf00170g00135, Peaxi162Scf00408g00242, Peaxi162Scf00073t00011, Peaxi162Scf01195g00116, Peaxi162Scf00047g00522, Peaxi162Scf01313g00241, Peaxi162Scf00228g00332, Peaxi162Scf00198g00515, Peaxi162Scf00545g00034, Peaxi162Scf00364g00135,
Peaxi162Scf00523g00111, Peaxi162Scf01073g00117, Peaxi162Scf00463g00035, Peaxi162Scf00118g00016, Peaxi162Scf00415g00526, Peaxi162Scf00030g00052, Peaxi162Scf00438g00822, Peaxi162Scf00005g00111, Peaxi162Scf00700g00236, Peaxi162Scf00067g00626, Peaxi162Scf00811g00009, Peaxi162Scf00038g00014, Peaxi162Scf00003g05133, Peaxi162Scf00015g00927, Peaxi162Scf00767g00611, Peaxi162Scf00790g00212, Peaxi162Scf00118g00014, Peaxi162Scf00062g00314, Peaxi162Scf00005g04413, Peaxi162Scf00809g00110, Peaxi162Scf00372g00096, Peaxi162Scf00479g00439, Peaxi162Scf00016g00067, Peaxi162Scf00047g10141, Peaxi162Scf00580g00110,
Peaxi162Scf00580g00011, Peaxi162Scf00324g00328, Peaxi162Scf00128g00740, Peaxi162Scf00486g00002, Peaxi162Scf00071g00106, Peaxi162Scf00767g00413, Peaxi162Scf00016g01356, Peaxi162Scf00995g00325, Peaxi162Scf00282g00135, Peaxi162Scf01871g00003, Peaxi162Scf00046g00021, Peaxi162Scf00745g00846, Peaxi162Scf01128g00001, Peaxi162Scf00441g00620, Peaxi162Scf00198g00612, Peaxi162Scf00441g00317, Peaxi162Scf01002g00117, Peaxi162Scf00304g00214, Peaxi162Scf00428g00063, Peaxi162Scf00450g00733, Peaxi162Scf00390g00329, Peaxi162Scf00191g01020, Peaxi162Scf00323g00026, Peaxi162Scf00017g03282, Peaxi162Scf00530g00018,
Peaxi162Scf00459g00841, Peaxi162Scf00171g00522, Peaxi162Scf00793t00031, Peaxi162Scf00271g00031, Peaxi162Scf00287g00056, Peaxi162Scf00222g01024, Peaxi162Scf00505g00084, Peaxi162Scf00689g10026, Peaxi162Scf01111g00019, Peaxi162Scf00179g00625, Peaxi162Scf00365g00028, Peaxi162Scf01002g00214, Peaxi162Scf00839g00021, Peaxi162Scf01221g00026, Peaxi162Scf00021g00112, Peaxi162Scf00318g00058, Peaxi162Scf00818g00048, Peaxi162Scf00921g00023, Peaxi162Scf00169g00915, Peaxi162Scf00568g00520, Peaxi162Scf00055g01910, Peaxi162Scf00525g00025, Peaxi162Scf01035g00220, Peaxi162Scf00978g00427, Peaxi162Scf00286t00002,
Peaxi162Scf00503g00311, Peaxi162Scf00362g00150, Peaxi162Scf00617g00012, Peaxi162Scf00795g00056, Peaxi162Scf00233g00038, Peaxi162Scf01290g00250, Peaxi162Scf00493g00005, Peaxi162Scf00330g01114, Peaxi162Scf00001g00303, Peaxi162Scf00058g00086, Peaxi162Scf00009g01818, Peaxi162Scf00009g00061, Peaxi162Scf00014g00414, Peaxi162Scf01205g00177, Peaxi162Scf00428g01027, Peaxi162Scf00030g02723, Peaxi162Scf00101g00219, Peaxi162Scf00078g00746, Peaxi162Scf00166g00531, Peaxi162Scf00310g00044, Peaxi162Scf00635g00714, Peaxi162Scf00881g00237, Peaxi162Scf00284g00021, Peaxi162Scf00422g00510, Peaxi162Scf00021g00237,
Peaxi162Scf00992g00013, Peaxi162Scf00314g00434, Peaxi162Scf00007g00263, Peaxi162Scf00558g00518, Peaxi162Scf00683g00236, Peaxi162Scf00395g00054, Peaxi162Scf00042g02726, Peaxi162Scf00978g00214, Peaxi162Scf00540g00623, Peaxi162Scf00025g02219, Peaxi162Scf00987g00417, Peaxi162Scf00151g00110, Peaxi162Scf01018g00310, Peaxi162Scf00126g01125, Peaxi162Scf00083g00319, Peaxi162Scf00949g00112, Peaxi162Scf00126g00098, Peaxi162Scf00047g00517, Peaxi162Scf00026g02311, Peaxi162Scf00750g00067, Peaxi162Scf00452g00331, Peaxi162Scf00310t00081, Peaxi162Scf00523g00628, Peaxi162Scf00193t00011, Peaxi162Scf00304g00616,
Peaxi162Scf00086g00918, Peaxi162Scf00078g00810, Peaxi162Scf00166g00328, Peaxi162Scf00102g01360, Peaxi162Scf00000g00692, Peaxi162Scf00386g00219, Peaxi162Scf00016g02621, Peaxi162Scf00105g00110, Peaxi162Scf00929g00711, Peaxi162Scf00430g00215, Peaxi162Scf00074g00155, Peaxi162Scf01290g00247, Peaxi162Scf00842g00323, Peaxi162Scf01378g00115, Peaxi162Scf00126g01020, Peaxi162Scf00455g00112, Peaxi162Scf00981g00214, Peaxi162Scf00014g00614, Peaxi162Scf00074g00735, Peaxi162Scf00014g00026, Peaxi162Scf01347g00012, Peaxi162Scf01566g00005, Peaxi162Scf00141g00342, Peaxi162Scf00965g00013, Peaxi162Scf00204g00079,
Peaxi162Scf00003g04831, Peaxi162Scf00793g00363, Peaxi162Scf00074g01630, Peaxi162Scf00975g00130, Peaxi162Scf01310t00001, Peaxi162Scf00036g00413, Peaxi162Scf00223g00129, Peaxi162Scf03648g00021, Peaxi162Scf00003g00107, Peaxi162Scf00299g00717, Peaxi162Scf00016g02111, Peaxi162Scf00106g00433, Peaxi162Scf01064g00117, Peaxi162Scf00243g00124, Peaxi162Scf00818g00045, Peaxi162Scf00828g10023, Peaxi162Scf00889g00024, Peaxi162Scf00597g00033, Peaxi162Scf00241g00079, Peaxi162Scf00092g01518, Peaxi162Scf00020g02338, Peaxi162Scf00159g01111, Peaxi162Scf00258g00432, Peaxi162Scf00342g01215, Peaxi162Scf00270g00824,
Peaxi162Scf00153g00079, Peaxi162Scf00751g00316, Peaxi162Scf00145g01311, Peaxi162Scf00217g00003, Peaxi162Scf00152g00711, Peaxi162Scf00081g02225, Peaxi162Scf00051g01716, Peaxi162Scf00174g00062, Peaxi162Scf00077g00147, Peaxi162Scf00021g00922, Peaxi162Scf00006g00353, Peaxi162Scf00102g00521, Peaxi162Scf00016g00231, Peaxi162Scf00057g00317, Peaxi162Scf00037g00092, Peaxi162Scf00337g00622, Peaxi162Scf00363g00520, Peaxi162Scf00434g00423, Peaxi162Scf00039g01625, Peaxi162Scf00592g00013, Peaxi162Scf00037g00924, Peaxi162Scf00215g00032, Peaxi162Scf00877g00142, Peaxi162Scf00160g01336, Peaxi162Scf00334g00121,
Peaxi162Scf00753g00411, Peaxi162Scf01312g00003, Peaxi162Scf00178g00216, Peaxi162Scf00137g01812, Peaxi162Scf00332g00322, Peaxi162Scf00106g00004, Peaxi162Scf00373g00084, Peaxi162Scf00015g01514, Peaxi162Scf00048g00184, Peaxi162Scf00214g01313, Peaxi162Scf00078g00120, Peaxi162Scf00034g01413, Peaxi162Scf00939g00231, Peaxi162Scf00555g00035, Peaxi162Scf00349g00216, Peaxi162Scf00261g00085, Peaxi162Scf00773g00063, Peaxi162Scf01694g00018, Peaxi162Scf00102g01717, Peaxi162Scf00689g00336, Peaxi162Scf00087g00098, Peaxi162Scf01159g00226, Peaxi162Scf00171g00034, Peaxi162Scf00016g01637, Peaxi162Scf00063g00410,
Peaxi162Scf00798g00027, Peaxi162Scf01021g00121, Peaxi162Scf01464g00028, Peaxi162Scf00006g00811, Peaxi162Scf00451g00429, Peaxi162Scf00235g00721, Peaxi162Scf00001g00427, Peaxi162Scf02113g00020, Peaxi162Scf00016g00332, Peaxi162Scf00074g01833, Peaxi162Scf00034g00049, Peaxi162Scf00445g01021, Peaxi162Scf09064g00003, Peaxi162Scf00069g01334, Peaxi162Scf00270g00108, Peaxi162Scf00002g00514, Peaxi162Scf00041g01423, Peaxi162Scf00760g00224, Peaxi162Scf00042g00274, Peaxi162Scf00531g00610, Peaxi162Scf00651t00063, Peaxi162Scf00342t00413, Peaxi162Scf00978g00217, Peaxi162Scf00947g00116, Peaxi162Scf01192g00210,
Peaxi162Scf00526g00073, Peaxi162Scf00186g01713, Peaxi162Scf00014g00222, Peaxi162Scf00740g00054, Peaxi162Scf00481g00721, Peaxi162Scf00006g00409, Peaxi162Scf00088g01510, Peaxi162Scf01502g00007, Peaxi162Scf00106t00121, Peaxi162Scf00020g00174, Peaxi162Scf00210g00008, Peaxi162Scf00135g00123, Peaxi162Scf00014g00082, Peaxi162Scf00102g00176, Peaxi162Scf00207g00618, Peaxi162Scf00630g00049, Peaxi162Scf00000g01410, Peaxi162Scf00013g03427, Peaxi162Scf00460g00085, Peaxi162Scf00032g00327, Peaxi162Scf00299g01145, Peaxi162Scf00003g00316, Peaxi162Scf01363g00033, Peaxi162Scf00244g10111, Peaxi162Scf00365g00021,
Peaxi162Scf00027g00138, Peaxi162Scf01192g00028, Peaxi162Scf00007g00636, Peaxi162Scf00129g00316, Peaxi162Scf00276g01014, Peaxi162Scf00159g01650, Peaxi162Scf00195g00118, Peaxi162Scf00218g00063, Peaxi162Scf00755g00025, Peaxi162Scf00516g00619, Peaxi162Scf00274g00351, Peaxi162Scf00047g00921, Peaxi162Scf00129g00126, Peaxi162Scf00548g00063, Peaxi162Scf00258g00431, Peaxi162Scf00434g00052, Peaxi162Scf00314g00086, Peaxi162Scf00005g00612, Peaxi162Scf00011t00311, Peaxi162Scf00089g00005, Peaxi162Scf00516g00672, Peaxi162Scf00152g01441, Peaxi162Scf01041g00110, Peaxi162Scf00156g01213, Peaxi162Scf00809g00418,
Peaxi162Scf00272g00061, Peaxi162Scf00947g00421, Peaxi162Scf00282g00221, Peaxi162Scf00421g00418, Peaxi162Scf00195g00095, Peaxi162Scf00079g01614, Peaxi162Scf00238g00023, Peaxi162Scf00286g00232, Peaxi162Scf00130g00521, Peaxi162Scf00232g10023, Peaxi162Scf00580g00039, Peaxi162Scf00477g00110, Peaxi162Scf00915g00125, Peaxi162Scf00069g01337, Peaxi162Scf00104g00191, Peaxi162Scf00347g00519, Peaxi162Scf00236g00054, Peaxi162Scf00136g02214, Peaxi162Scf00314g00922, Peaxi162Scf00014g01318, Peaxi162Scf00895g00211, Peaxi162Scf00415g00913, Peaxi162Scf00424g00044, Peaxi162Scf00700g00217, Peaxi162Scf01176g00139,
Peaxi162Scf00111g01233, Peaxi162Scf00015g00032, Peaxi162Scf00065g00138, Peaxi162Scf00296g00108, Peaxi162Scf00783g00337, Peaxi162Scf00006g00111, Peaxi162Scf00074g00143, Peaxi162Scf00080g00161, Peaxi162Scf00074g10019, Peaxi162Scf00081g00011, Peaxi162Scf00732g00135, Peaxi162Scf00064g01526, Peaxi162Scf00818g00216, Peaxi162Scf00392t00071, Peaxi162Scf00032g02724, Peaxi162Scf00447g00058, Peaxi162Scf00185g00131, Peaxi162Scf00596g00614, Peaxi162Scf00533g00077, Peaxi162Scf00015t00051, Peaxi162Scf00064g00530, Peaxi162Scf00345g00128, Peaxi162Scf00065g00324, Peaxi162Scf00752g00007, Peaxi162Scf01530g00048,
Peaxi162Scf00001g00054, Peaxi162Scf00582g00064, Peaxi162Scf00074g02031, Peaxi162Scf00164g00093, Peaxi162Scf00131g01111, Peaxi162Scf00182g00111, Peaxi162Scf00995g00034, Peaxi162Scf00667g00025, Peaxi162Scf00961g00038, Peaxi162Scf00171g00251, Peaxi162Scf01149g00220, Peaxi162Scf00030g00610, Peaxi162Scf00270g00422, Peaxi162Scf00691g00005, Peaxi162Scf00231g01018, Peaxi162Scf00737g00411, Peaxi162Scf00126g00322, Peaxi162Scf00019g00028, Peaxi162Scf00007g01016, Peaxi162Scf00104g00083, Peaxi162Scf00689g00118, Peaxi162Scf00141g01119, Peaxi162Scf00092g00216, Peaxi162Scf00062g00107, Peaxi162Scf00069g02244,
Peaxi162Scf00066g01714, Peaxi162Scf00516g00216, Peaxi162Scf00003g00088, Peaxi162Scf00011g01619, Peaxi162Scf00039g01118, Peaxi162Scf01327g00136, Peaxi162Scf00096g00714, Peaxi162Scf00065g10118, Peaxi162Scf00680g00410, Peaxi162Scf00176g00127, Peaxi162Scf00370g00092, Peaxi162Scf00332g00112, Peaxi162Scf00098g00815, Peaxi162Scf00149g01015, Peaxi162Scf00518g00012, Peaxi162Scf00286g00938, Peaxi162Scf00244g00105, Peaxi162Scf00342t00042, Peaxi162Scf02754g00014, Peaxi162Scf00891g00219, Peaxi162Scf00134g00613, Peaxi162Scf00016g02336, Peaxi162Scf00007g02832, Peaxi162Scf00788g00114, Peaxi162Scf00201g00337,
Peaxi162Scf00194g00426, Peaxi162Scf01169g00018, Peaxi162Scf10385g00003, Peaxi162Scf00801g00218, Peaxi162Scf00119g01016, Peaxi162Scf00005g04511, Peaxi162Scf00038g01243, Peaxi162Scf01128g00111, Peaxi162Scf00710g00052, Peaxi162Scf00160g00105, Peaxi162Scf00443g00612, Peaxi162Scf00016g01230, Peaxi162Scf00282g00110, Peaxi162Scf00362g00255, Peaxi162Scf00386g00413, Peaxi162Scf00048g02225, Peaxi162Scf00452g00122, Peaxi162Scf00803g00003, Peaxi162Scf00102g00735, Peaxi162Scf00926g00518, Peaxi162Scf00045g01326, Peaxi162Scf00336g01418, Peaxi162Scf00145g00220, Peaxi162Scf00842g00111, Peaxi162Scf00016g00151,
Peaxi162Scf00955g00216, Peaxi162Scf00232g00118, Peaxi162Scf00320g00055, Peaxi162Scf00199g00091, Peaxi162Scf00539g00036, Peaxi162Scf00074g00146, Peaxi162Scf01066g00002, Peaxi162Scf00270g00417, Peaxi162Scf00004g00224, Peaxi162Scf00017g00225, Peaxi162Scf01302g00034, Peaxi162Scf00011g00239, Peaxi162Scf00075g00120, Peaxi162Scf00186g01612, Peaxi162Scf00767g00524, Peaxi162Scf00268g01210, Peaxi162Scf01542g00011, Peaxi162Scf00357g00064, Peaxi162Scf00457g00051, Peaxi162Scf00303g00066, Peaxi162Scf00020g01713, Peaxi162Scf00449g00016, Peaxi162Scf00037g00099, Peaxi162Scf00177g00073, Peaxi162Scf00004g00362,
Peaxi162Scf00501g00610, Peaxi162Scf01029g00212, Peaxi162Scf00345g00810, Peaxi162Scf00126g01514, Peaxi162Scf00388g00011, Peaxi162Scf00402g00937, Peaxi162Scf00076g00031, Peaxi162Scf00359g00213, Peaxi162Scf00429g00042, Peaxi162Scf00047g02333, Peaxi162Scf00015g00532, Peaxi162Scf00127g00057, Peaxi162Scf00034g00139, Peaxi162Scf00002g00107, Peaxi162Scf00000g01811, Peaxi162Scf01337g00023, Peaxi162Scf00073g00013, Peaxi162Scf00222g00527, Peaxi162Scf00314g00028, Peaxi162Scf00020g10235, Peaxi162Scf00998g00028, Peaxi162Scf12724g00014, Peaxi162Scf00149g00049, Peaxi162Scf00342t00517, Peaxi162Scf00284g00006,
Peaxi162Scf00570g00714, Peaxi162Scf00351g00225, Peaxi162Scf00456g00213, Peaxi162Scf00198g00043, Peaxi162Scf00121g00315, Peaxi162Scf00421g00329, Peaxi162Scf00816g00042, Peaxi162Scf00160g01740, Peaxi162Scf00106g00162, Peaxi162Scf00417g00210, Peaxi162Scf00550g00549, Peaxi162Scf00223g00043, Peaxi162Scf00402g00084, Peaxi162Scf00272g00010, Peaxi162Scf00006g00426, Peaxi162Scf00493g00434, Peaxi162Scf00207g00749, Peaxi162Scf00209g00411, Peaxi162Scf00342t00058, Peaxi162Scf00904g00413, Peaxi162Scf00501g00317, Peaxi162Scf00188g00068, Peaxi162Scf01514g00005, Peaxi162Scf00065g00514, Peaxi162Scf00102g01130,
Peaxi162Scf00132g00138, Peaxi162Scf00025g02432, Peaxi162Scf00016g01538, Peaxi162Scf00091g00118, Peaxi162Scf00095g00120, Peaxi162Scf00792g00032, Peaxi162Scf00025g02217, Peaxi162Scf00069g00319, Peaxi162Scf00001ggene001, Peaxi162Scf00063g00211, Peaxi162Scf01058g00167, Peaxi162Scf00205g00010, Peaxi162Scf00998g00012, Peaxi162Scf00683g00454, Peaxi162Scf00493g00436, Peaxi162Scf00089g00839, Peaxi162Scf00135g00015, Peaxi162Scf00362g01132, Peaxi162Scf00660g00079, Peaxi162Scf00057g10023, Peaxi162Scf00122t00061, Peaxi162Scf00918g00052, Peaxi162Scf00065g00077, Peaxi162Scf00627g00008, Peaxi162Scf01205g00173,
Peaxi162Scf00408g00840, Peaxi162Scf00079g01415, Peaxi162Scf00079g00055, Peaxi162Scf01309g00018, Peaxi162Scf00505g00213, Peaxi162Scf00160g01739, Peaxi162Scf00945g00018, Peaxi162Scf00014g00192, Peaxi162Scf00065g01430, Peaxi162Scf00091g00720, Peaxi162Scf01626g00015, Peaxi162Scf00051g01815, Peaxi162Scf00911g00110, Peaxi162Scf00076g00810, Peaxi162Scf00209g00329, Peaxi162Scf00058g03014, Peaxi162Scf00362g01036, Peaxi162Scf00202g00111, Peaxi162Scf00089g00131, Peaxi162Scf00288g00109, Peaxi162Scf00066g01631, Peaxi162Scf00359g00013, Peaxi162Scf00534g00022, Peaxi162Scf00038g00523, Peaxi162Scf00006g00522,
Peaxi162Scf00427g00719, Peaxi162Scf00595t00001, Peaxi162Scf00724g00210, Peaxi162Scf00078g10022, Peaxi162Scf00362g00156, Peaxi162Scf00740t00001, Peaxi162Scf00362g00541, Peaxi162Scf00320g00212, Peaxi162Scf01350g00018, Peaxi162Scf00402g00019, Peaxi162Scf00647g00139, Peaxi162Scf00166g00078, Peaxi162Scf00227g00611, Peaxi162Scf00451g00618, Peaxi162Scf00603g00412, Peaxi162Scf00152g00093, Peaxi162Scf00268g01017, Peaxi162Scf01061g00128, Peaxi162Scf00441g00013, Peaxi162Scf00160g00722, Peaxi162Scf00071g00712, Peaxi162Scf00042g02513, Peaxi162Scf00361g00612, Peaxi162Scf00264g00214, Peaxi162Scf00347g00918,
Peaxi162Scf00439g01010, Peaxi162Scf00135g00025, Peaxi162Scf00259g00012, Peaxi162Scf00342g00933, Peaxi162Scf00046g00147, Peaxi162Scf00624g00033, Peaxi162Scf00102g00833, Peaxi162Scf00000g00285, Peaxi162Scf00469g00224, Peaxi162Scf00425g00036, Peaxi162Scf00126g01027, Peaxi162Scf00392g00518, Peaxi162Scf00026g01511, Peaxi162Scf00190g00123, Peaxi162Scf00993t00031, Peaxi162Scf00437g00326, Peaxi162Scf00094g00125, Peaxi162Scf00538g00111, Peaxi162Scf00166g00910, Peaxi162Scf00120g00155, Peaxi162Scf00032g00282, Peaxi162Scf00188g01311, Peaxi162Scf00046g00168, Peaxi162Scf00684t00031, Peaxi162Scf00039g00163,
Peaxi162Scf00008g03525, Peaxi162Scf00225g00421, Peaxi162Scf01164g00006, Peaxi162Scf00147g01412, Peaxi162Scf00028g00413, Peaxi162Scf00288g01015, Peaxi162Scf00797g00063, Peaxi162Scf00182g00113, Peaxi162Scf00033g01916, Peaxi162Scf00991g00329, Peaxi162Scf00089g00625, Peaxi162Scf00720g00014, Peaxi162Scf00957g00328, Peaxi162Scf00166g00617, Peaxi162Scf00732g10029, Peaxi162Scf00962g00310, Peaxi162Scf00461g00010, Peaxi162Scf00010g00373, Peaxi162Scf00132g01511, Peaxi162Scf01213g00004, Peaxi162Scf00282g00074, Peaxi162Scf00490g00018, Peaxi162Scf00153g01838, Peaxi162Scf00402g00941, Peaxi162Scf00163g00149,
Peaxi162Scf01132g00141, Peaxi162Scf00128g01227, Peaxi162Scf00467g00610, Peaxi162Scf00722g00019, Peaxi162Scf00518g00512, Peaxi162Scf00016g00234, Peaxi162Scf00732g00251, Peaxi162Scf00627g00051, Peaxi162Scf00548g00225, Peaxi162Scf00327g00052, Peaxi162Scf00152g00111, Peaxi162Scf00075g01235, Peaxi162Scf47975g00001, Peaxi162Scf00595g00003, Peaxi162Scf00809g00002, Peaxi162Scf00288g01310, Peaxi162Scf00328g00213, Peaxi162Scf00154g00427, Peaxi162Scf00324g00714, Peaxi162Scf00081g01225, Peaxi162Scf00058g00267, Peaxi162Scf00287g01716, Peaxi162Scf00016g01219, Peaxi162Scf00089g00124, Peaxi162Scf00177g00063,
Peaxi162Scf00271g00218, Peaxi162Scf01216g00047, Peaxi162Scf01826g00013, Peaxi162Scf00304g00014, Peaxi162Scf00156g00112, Peaxi162Scf00985g00422, Peaxi162Scf01333g00145, Peaxi162Scf00953g00217, Peaxi162Scf00740g00014, Peaxi162Scf00036g00320, Peaxi162Scf00897g00038, Peaxi162Scf00016g00944, Peaxi162Scf00036g00035, Peaxi162Scf00428g00211, Peaxi162Scf00305g00615, Peaxi162Scf00485g00032, Peaxi162Scf00258g00044, Peaxi162Scf00569g00528, Peaxi162Scf00901g00321, Peaxi162Scf00783g00217, Peaxi162Scf00168g01736, Peaxi162Scf00147g00615, Peaxi162Scf00708g00039, Peaxi162Scf01097g00312, Peaxi162Scf00045g00009,
Peaxi162Scf00620g00011, Peaxi162Scf00576g00063, Peaxi162Scf00434g00013, Peaxi162Scf00379g00026, Peaxi162Scf00966g00124, Peaxi162Scf00284g00315, Peaxi162Scf01061g00122, Peaxi162Scf00069g02248, Peaxi162Scf00049g00231, Peaxi162Scf00094g01811, Peaxi162Scf00270g00420, Peaxi162Scf00645g00018, Peaxi162Scf00904g00461, Peaxi162Scf00026g00214, Peaxi162Scf00469g00525, Peaxi162Scf00015g02916, Peaxi162Scf00140g00812, Peaxi162Scf00692g00414, Peaxi162Scf00200g00051, Peaxi162Scf00123g01118, Peaxi162Scf00683t00041, Peaxi162Scf00121g00222, Peaxi162Scf00286g00338, Peaxi162Scf00332g00328, Peaxi162Scf00171g00430,
Peaxi162Scf00736g00421, Peaxi162Scf00910g00220, Peaxi162Scf00305g00034, Peaxi162Scf00245g00118, Peaxi162Scf00207g01130, Peaxi162Scf00688g00440, Peaxi162Scf00016g01216, Peaxi162Scf00078g00744, Peaxi162Scf00403g00071, Peaxi162Scf00179g00314, Peaxi162Scf00882g00017, Peaxi162Scf00362g00439, Peaxi162Scf00036g00014, Peaxi162Scf00289g00118, Peaxi162Scf00045t00012, Peaxi162Scf00050g02418, Peaxi162Scf00382g00068, Peaxi162Scf00102g01531, Peaxi162Scf00274g00617, Peaxi162Scf00170g00717, Peaxi162Scf00242g00110, Peaxi162Scf00377g00210, Peaxi162Scf00222g00239, Peaxi162Scf01158g00312, Peaxi162Scf00444g00236,
Peaxi162Scf00618g00058, Peaxi162Scf00017g02310, Peaxi162Scf00623g00057, Peaxi162Scf00032g01116, Peaxi162Scf01206g00025, Peaxi162Scf00945g00110, Peaxi162Scf00020g01516, Peaxi162Scf00016t00121, Peaxi162Scf00160g00829, Peaxi162Scf00987g00418, Peaxi162Scf00049g01719, Peaxi162Scf00285g00226, Peaxi162Scf00265g00044, Peaxi162Scf00008g02114, Peaxi162Scf00136g00058, Peaxi162Scf00381g00061, Peaxi162Scf00799g00005, Peaxi162Scf00452g00086, Peaxi162Scf00332g00516, Peaxi162Scf00102g01235, Peaxi162Scf00736g00429, Peaxi162Scf00647g00525, Peaxi162Scf00860g00023, Peaxi162Scf00274g00037, Peaxi162Scf00045g01737,
Peaxi162Scf00876g00221, Peaxi162Scf00066g01221, Peaxi162Scf00041g01317, Peaxi162Scf00318g00033, Peaxi162Scf00700g00244, Peaxi162Scf00331g01020, Peaxi162Scf01158g00042, Peaxi162Scf00251g00411, Peaxi162Scf00046g00528, Peaxi162Scf00013g01239, Peaxi162Scf00385g00520, Peaxi162Scf00523g00073, Peaxi162Scf00447g00119, Peaxi162Scf00779g00210, Peaxi162Scf00066g00202, Peaxi162Scf00342t00528, Peaxi162Scf00318t00031, Peaxi162Scf00286g01045, Peaxi162Scf00748g00036, Peaxi162Scf00135g00415, Peaxi162Scf00015g00043, Peaxi162Scf00064g00423, Peaxi162Scf00750g00056, Peaxi162Scf00191g00114, Peaxi162Scf00458g00318,
Peaxi162Scf00078g01227, Peaxi162Scf01464g00024, Peaxi162Scf00038g02248, Peaxi162Scf00262g00618, Peaxi162Scf01340g00019, Peaxi162Scf02108g00011, Peaxi162Scf00030g00011, Peaxi162Scf00376g00828, Peaxi162Scf00102g00106, Peaxi162Scf00853g00003, Peaxi162Scf00530g00824, Peaxi162Scf00062g02314, Peaxi162Scf00004t00232, Peaxi162Scf00658g00730, Peaxi162Scf00118g00205, Peaxi162Scf00264g00067, Peaxi162Scf00129g00226, Peaxi162Scf00016g01036, Peaxi162Scf00031g02115, Peaxi162Scf00438g00511, Peaxi162Scf00097g00232, Peaxi162Scf00284g00719, Peaxi162Scf00246g00127, Peaxi162Scf00013g01121, Peaxi162Scf00648g00220,
Peaxi162Scf00003g04929, Peaxi162Scf00095g00121, Peaxi162Scf00307g00117, Peaxi162Scf00934g00146, Peaxi162Scf00404g00021, Peaxi162Scf00054g00071, Peaxi162Scf00245g00112, Peaxi162Scf00652g00013, Peaxi162Scf00348g00109, Peaxi162Scf00198g01120, Peaxi162Scf00111t00141, Peaxi162Scf00387g00312, Peaxi162Scf00175g00122, Peaxi162Scf00411g00039, Peaxi162Scf00003g04834, Peaxi162Scf00578g00528, Peaxi162Scf00362g00717, Peaxi162Scf00535t00061, Peaxi162Scf00378g00518, Peaxi162Scf00851g00009, Peaxi162Scf00291g00210, Peaxi162Scf00342t00046, Peaxi162Scf00011t00038, Peaxi162Scf00001t00021, Peaxi162Scf00386g00814,
Peaxi162Scf00409g00218, Peaxi162Scf00000g00841, Peaxi162Scf00035t00242, Peaxi162Scf00141g00620, Peaxi162Scf00710g00532, Peaxi162Scf00562g00002, Peaxi162Scf01260g00115, Peaxi162Scf00539g00210, Peaxi162Scf00559g00028, Peaxi162Scf00763g00048, Peaxi162Scf01164g00021, Peaxi162Scf00652g00116, Peaxi162Scf00092g00152, Peaxi162Scf00284g00620, Peaxi162Scf00394g00617, Peaxi162Scf00033g02311, Peaxi162Scf00013g01020, Peaxi162Scf00683g00346, Peaxi162Scf00347g00023, Peaxi162Scf00128g01419, Peaxi162Scf00314g00013, Peaxi162Scf00342g00929, Peaxi162Scf00011g00933, Peaxi162Scf00890g00001, Peaxi162Scf00079t00232,
Peaxi162Scf00078g00078, Peaxi162Scf02141g00004, Peaxi162Scf00009g00007, Peaxi162Scf01378g00113, Peaxi162Scf01258g00118, Peaxi162Scf00371g00071, Peaxi162Scf00463g00324, Peaxi162Scf00013g03226, Peaxi162Scf00450g00422, Peaxi162Scf00007g01230, Peaxi162Scf01662g00115, Peaxi162Scf00286g00828, Peaxi162Scf00123g01116, Peaxi162Scf00583g00028, Peaxi162Scf01092g00009, Peaxi162Scf00440g00059, Peaxi162Scf00498g00721, Peaxi162Scf00176g00111, Peaxi162Scf00083g01117, Peaxi162Scf00154g01023, Peaxi162Scf00155g00044, Peaxi162Scf00481g00035, Peaxi162Scf00886g00003, Peaxi162Scf00553g10111, Peaxi162Scf00257g00139,
Peaxi162Scf00674g00022, Peaxi162Scf00668g00447, Peaxi162Scf00776g00115, Peaxi162Scf00051g00213, Peaxi162Scf01052g00213, Peaxi162Scf41243g00005, Peaxi162Scf00047g01540, Peaxi162Scf00160g01746, Peaxi162Scf00012g03212, Peaxi162Scf00397g00033, Peaxi162Scf00013g03444, Peaxi162Scf00280g00077, Peaxi162Scf00222g00123, Peaxi162Scf00332g00632, Peaxi162Scf00404g00025, Peaxi162Scf00241g00624, Peaxi162Scf00045g00423, Peaxi162Scf00354g00054, Peaxi162Scf00037g01024, Peaxi162Scf00287g01112, Peaxi162Scf00459g00031, Peaxi162Scf02035g00004, Peaxi162Scf00362g01165, Peaxi162Scf00390t00072, Peaxi162Scf00180g00098,
Peaxi162Scf00660g00038, Peaxi162Scf00102g00530, Peaxi162Scf00232g01012, Peaxi162Scf00179g00919, Peaxi162Scf00015g00233, Peaxi162Scf00304g00025, Peaxi162Scf00241g00524, Peaxi162Scf00821g00110, Peaxi162Scf00126g00910, Peaxi162Scf00695g00048, Peaxi162Scf01073g00003, Peaxi162Scf00129g00042, Peaxi162Scf00450g00027, Peaxi162Scf00128g01417, Peaxi162Scf00269g00153, Peaxi162Scf00122g00181, Peaxi162Scf00083g01217, Peaxi162Scf00220g00230, Peaxi162Scf00714g00422, Peaxi162Scf00106t00032, Peaxi162Scf00128g00938, Peaxi162Scf00842g00430, Peaxi162Scf00342g01331, Peaxi162Scf01051g00002, Peaxi162Scf00270g00818,
Peaxi162Scf00928g00129, Peaxi162Scf00972g00037, Peaxi162Scf00102g01118, Peaxi162Scf01256g00017, Peaxi162Scf00663g00009, Peaxi162Scf01246g00007, Peaxi162Scf00357g00052, Peaxi162Scf00607g00057, Peaxi162Scf00972g00018, Peaxi162Scf00003g02634, Peaxi162Scf00745g00038, Peaxi162Scf00003g03740, Peaxi162Scf00016g02216, Peaxi162Scf00646g00009, Peaxi162Scf00003g00459, Peaxi162Scf00663g00032, Peaxi162Scf00036g02124, Peaxi162Scf00072g00087, Peaxi162Scf00274g00810, Peaxi162Scf00231g10125, Peaxi162Scf00536g00035, Peaxi162Scf00021g00116, Peaxi162Scf00152g00943, Peaxi162Scf00128g00929, Peaxi162Scf00760g00025,
Peaxi162Scf01318g00001, Peaxi162Scf00147g00312, Peaxi162Scf00114g01016, Peaxi162Scf00134g01213, Peaxi162Scf00038g01654, Peaxi162Scf00964g00021, Peaxi162Scf00475g00041, Peaxi162Scf00803g00422, Peaxi162Scf00016g02128, Peaxi162Scf00038g00223, Peaxi162Scf00179g00534, Peaxi162Scf00338g00218, Peaxi162Scf00174g00315, Peaxi162Scf00196g00223, Peaxi162Scf00052g02118, Peaxi162Scf00437g00514, Peaxi162Scf00258g00211, Peaxi162Scf00125g01022, Peaxi162Scf00065g00099, Peaxi162Scf00246g01122, Peaxi162Scf00829g00016, Peaxi162Scf00085g00523, Peaxi162Scf00345g01028, Peaxi162Scf01051g00019, Peaxi162Scf00164g00313,
Peaxi162Scf00253g00723, Peaxi162Scf00750g00012, Peaxi162Scf00250g00511, Peaxi162Scf00362g00250, Peaxi162Scf00802g00238, Peaxi162Scf00242g01318, Peaxi162Scf01218g00005, Peaxi162Scf00309g00328, Peaxi162Scf00001g00452, Peaxi162Scf00232g01129, Peaxi162Scf00553g00065, Peaxi162Scf00653g00414, Peaxi162Scf01183g00138, Peaxi162Scf00009g00027, Peaxi162Scf00237g00002, Peaxi162Scf00408g00227, Peaxi162Scf00045g01536, Peaxi162Scf00122g00811, Peaxi162Scf00921g00138, Peaxi162Scf00175g00022, Peaxi162Scf00325g00099, Peaxi162Scf00384g00069, Peaxi162Scf00376g00125, Peaxi162Scf00195g01020, Peaxi162Scf00004g00263,
Peaxi162Scf00744g00121, Peaxi162Scf00684g00121, Peaxi162Scf00187g00615, Peaxi162Scf00262g00118, Peaxi162Scf00058g00294, Peaxi162Scf00062g00208, Peaxi162Scf01084g00017, Peaxi162Scf00167g00138, Peaxi162Scf00057g00427, Peaxi162Scf00017g00308, Peaxi162Scf00076g00524, Peaxi162Scf00016g01822, Peaxi162Scf00009g00022, Peaxi162Scf00038g02335, Peaxi162Scf00001g00608, Peaxi162Scf00504g00106, Peaxi162Scf00603g00011, Peaxi162Scf01058g00146, Peaxi162Scf00032g02518, Peaxi162Scf00774g00022, Peaxi162Scf00235g00720, Peaxi162Scf00469g00823, Peaxi162Scf00763g00337, Peaxi162Scf00775g00022, Peaxi162Scf00081g00189,
Peaxi162Scf00252g00117, Peaxi162Scf00582g00019, Peaxi162Scf00625g00036, Peaxi162Scf00379g00515, Peaxi162Scf00803g00118, Peaxi162Scf00361g00912, Peaxi162Scf00282g00515, Peaxi162Scf00057g02526, Peaxi162Scf00419g00813, Peaxi162Scf00421g00711, Peaxi162Scf00078g01146, Peaxi162Scf01051g00140, Peaxi162Scf00323g00037, Peaxi162Scf00447g00015, Peaxi162Scf00365g00018, Peaxi162Scf00041g01422, Peaxi162Scf00079g00194, Peaxi162Scf00904g00132, Peaxi162Scf00786g00015, Peaxi162Scf00005g04016, Peaxi162Scf00352g00047, Peaxi162Scf00050g02023, Peaxi162Scf00843g00211, Peaxi162Scf01157g00111, Peaxi162Scf00114g00117

Regulon: Peaxi162Scf00021g00117 targets
